UDP-alpha-D-xylose biosynthesis in Heliornis fulica

Class: Nucleotide-sugar biosynthesis. Proteins placed by automatic annotation (unreviewed entries).

Sub-pathway: UDP-alpha-D-xylose from UDP-alpha-D-glucuronate
Step 1 of 1: UDP-glucuronate decarboxylase (EC 4.1.1.35). Genes: Uxs1 (HELFUL_R12002, A0A7L2AT49)
  UDP-alpha-D-glucuronate + H(+) = UDP-alpha-D-xylose + CO2 [RHEA:23916]
